Organism: Campylobacter sputorum subsp. sputorum. Proteins placed by automatic annotation (unreviewed entries).

Sub-pathway: (S)-dihydroorotate from bicarbonate
Step 1 of 3: carbamoyl-phosphate synthase (glutamine-hydrolyzing) (EC 6.3.5.5); glutaminase (EC 3.5.1.2). Genes: carA (NCTC12475_01261, A0A381DKG2)
  hydrogencarbonate + L-glutamine + 2 ATP + H2O = carbamoyl phosphate + L-glutamate + 2 ADP + phosphate + 2 H(+) [RHEA:18633]
  L-glutamine + H2O = L-glutamate + NH4(+) [RHEA:15889]
Step 1 of 3: carbamoyl-phosphate synthase (glutamine-hydrolyzing) (EC 6.3.5.5); carbamoyl-phosphate synthase (ammonia) (EC 6.3.4.16). Genes: carB (NCTC12475_01561, A0A381DKV9)
  hydrogencarbonate + L-glutamine + 2 ATP + H2O = carbamoyl phosphate + L-glutamate + 2 ADP + phosphate + 2 H(+) [RHEA:18633]
  hydrogencarbonate + NH4(+) + 2 ATP = carbamoyl phosphate + 2 ADP + phosphate + 2 H(+) [RHEA:18029]
Step 2 of 3: aspartate carbamoyltransferase (EC 2.1.3.2). Genes: pyrB (NCTC12475_00910, A0A381DJ28)
  carbamoyl phosphate + L-aspartate = N-carbamoyl-L-aspartate + phosphate + H(+) [RHEA:20013]
Step 3 of 3: dihydroorotase (EC 3.5.2.3). Genes: pyrC (NCTC12475_00911, A0A381DJ26)
  (S)-dihydroorotate + H2O = N-carbamoyl-L-aspartate + H(+) [RHEA:24296]

Sub-pathway: orotate from (S)-dihydroorotate (quinone route)
Step 1 of 1: dihydroorotate dehydrogenase (quinone) (EC 1.3.5.2). Genes: pyrD (NCTC12475_00476, A0A381DHW9)
  (S)-dihydroorotate + a quinone = orotate + a quinol [RHEA:30187]

Sub-pathway: UMP from orotate
Step 1 of 2: orotate phosphoribosyltransferase (EC 2.4.2.10). Genes: pyrE (NCTC12475_00802, A0A381DIZ0)
  orotidine 5'-phosphate + diphosphate = orotate + 5-phospho-alpha-D-ribose 1-diphosphate [RHEA:10380]
Step 2 of 2: orotidine-5'-phosphate decarboxylase (EC 4.1.1.23). Genes: pyrF (NCTC12475_01202, A0A381DJX6)
  orotidine 5'-phosphate + H(+) = UMP + CO2 [RHEA:11596]

Pathway: UMP biosynthesis via de novo pathway (pyrimidine metabolism) in Campylobacter sputorum subsp. sputorum.
